Regulon: PGSC0003DMG400013213 targets
Species: Solanum tuberosum
Database: PlantRegMap
Method: promoter scan with the factor's binding motif, no further support

Genes with the motif in their promoter (425):
PGSC0003DMG400021902, PGSC0003DMG401018740, PGSC0003DMG400016302, PGSC0003DMG400000307, PGSC0003DMG400046029, PGSC0003DMG400002874, PGSC0003DMG400029487, PGSC0003DMG400000621, PGSC0003DMG400018516, PGSC0003DMG400000384, PGSC0003DMG400003739, PGSC0003DMG400014200, PGSC0003DMG400030582, PGSC0003DMG400022653, PGSC0003DMG400029771, PGSC0003DMG400010460, PGSC0003DMG400014592, PGSC0003DMG400034502, PGSC0003DMG400014918, PGSC0003DMG400000042, PGSC0003DMG400027819, PGSC0003DMG400020239, PGSC0003DMG400003955, PGSC0003DMG402010623, PGSC0003DMG400031087,
PGSC0003DMG400036033, PGSC0003DMG400005948, PGSC0003DMG400036740, PGSC0003DMG400005262, PGSC0003DMG400038927, PGSC0003DMG400000039, PGSC0003DMG402025869, PGSC0003DMG402003998, PGSC0003DMG400015337, PGSC0003DMG401020367, PGSC0003DMG400025409, PGSC0003DMG400029061, PGSC0003DMG400023495, PGSC0003DMG400023950, PGSC0003DMG400013544, PGSC0003DMG400007059, PGSC0003DMG400016108, PGSC0003DMG400007012, PGSC0003DMG400019506, PGSC0003DMG400026162, PGSC0003DMG400028929, PGSC0003DMG400036460, PGSC0003DMG400028443, PGSC0003DMG400020507, PGSC0003DMG400016004,
PGSC0003DMG400000805, PGSC0003DMG400045800, PGSC0003DMG400029496, PGSC0003DMG400027152, PGSC0003DMG400011015, PGSC0003DMG400037851, PGSC0003DMG400011045, PGSC0003DMG400043606, PGSC0003DMG400041659, PGSC0003DMG400037811, PGSC0003DMG400013484, PGSC0003DMG400011905, PGSC0003DMG400003346, PGSC0003DMG400024373, PGSC0003DMG400023969, PGSC0003DMG400017634, PGSC0003DMG400011938, PGSC0003DMG400028123, PGSC0003DMG400030417, PGSC0003DMG400010022, PGSC0003DMG400006044, PGSC0003DMG400004606, PGSC0003DMG400011241, PGSC0003DMG400008298, PGSC0003DMG400020345,
PGSC0003DMG400041658, PGSC0003DMG401015891, PGSC0003DMG400007418, PGSC0003DMG400008211, PGSC0003DMG400000342, PGSC0003DMG400011109, PGSC0003DMG400012251, PGSC0003DMG400005741, PGSC0003DMG400022701, PGSC0003DMG400013162, PGSC0003DMG400027291, PGSC0003DMG400004941, PGSC0003DMG400030219, PGSC0003DMG400008165, PGSC0003DMG400021821, PGSC0003DMG400014027, PGSC0003DMG400017115, PGSC0003DMG400030078, PGSC0003DMG401000007, PGSC0003DMG400024978, PGSC0003DMG400008042, PGSC0003DMG401027394, PGSC0003DMG400011515, PGSC0003DMG400028331, PGSC0003DMG402020367,
PGSC0003DMG400046815, PGSC0003DMG400046446, PGSC0003DMG400012914, PGSC0003DMG400041428, PGSC0003DMG400013749, PGSC0003DMG400011643, PGSC0003DMG400029840, PGSC0003DMG400027313, PGSC0003DMG400016863, PGSC0003DMG400018747, PGSC0003DMG400017350, PGSC0003DMG400030599, PGSC0003DMG401006147, PGSC0003DMG400028151, PGSC0003DMG400002570, PGSC0003DMG403031436, PGSC0003DMG400006499, PGSC0003DMG400005918, PGSC0003DMG400042172, PGSC0003DMG400034884, PGSC0003DMG400015815, PGSC0003DMG402027860, PGSC0003DMG400012698, PGSC0003DMG400015349, PGSC0003DMG400032249,
PGSC0003DMG400036447, PGSC0003DMG400037900, PGSC0003DMG400005904, PGSC0003DMG400005986, PGSC0003DMG401010026, PGSC0003DMG400018823, PGSC0003DMG400006169, PGSC0003DMG400024559, PGSC0003DMG400019363, PGSC0003DMG400020498, PGSC0003DMG400021201, PGSC0003DMG400028580, PGSC0003DMG400040895, PGSC0003DMG402015205, PGSC0003DMG400001411, PGSC0003DMG400004054, PGSC0003DMG400023435, PGSC0003DMG400007259, PGSC0003DMG400000341, PGSC0003DMG400015197, PGSC0003DMG400022125, PGSC0003DMG400036247, PGSC0003DMG400033066, PGSC0003DMG400025842, PGSC0003DMG400018898,
PGSC0003DMG400022659, PGSC0003DMG400012994, PGSC0003DMG400018334, PGSC0003DMG400002312, PGSC0003DMG400005833, PGSC0003DMG400022311, PGSC0003DMG400020521, PGSC0003DMG400016116, PGSC0003DMG400022620, PGSC0003DMG400027149, PGSC0003DMG400008830, PGSC0003DMG400018611, PGSC0003DMG403025788, PGSC0003DMG400005891, PGSC0003DMG400016243, PGSC0003DMG400042303, PGSC0003DMG400016959, PGSC0003DMG400037976, PGSC0003DMG400004205, PGSC0003DMG401024473, PGSC0003DMG400031371, PGSC0003DMG400024030, PGSC0003DMG400010870, PGSC0003DMG400011159, PGSC0003DMG400005971,
PGSC0003DMG400031768, PGSC0003DMG400030637, PGSC0003DMG400021849, PGSC0003DMG400005860, PGSC0003DMG400041182, PGSC0003DMG400022261, PGSC0003DMG401002164, PGSC0003DMG400014694, PGSC0003DMG400030649, PGSC0003DMG400022422, PGSC0003DMG400001155, PGSC0003DMG400030836, PGSC0003DMG400004480, PGSC0003DMG400037041, PGSC0003DMG400029559, PGSC0003DMG400002493, PGSC0003DMG402022351, PGSC0003DMG400023790, PGSC0003DMG400016825, PGSC0003DMG400016036, PGSC0003DMG400015966, PGSC0003DMG400004919, PGSC0003DMG400035023, PGSC0003DMG400016377, PGSC0003DMG400032494,
PGSC0003DMG400039124, PGSC0003DMG400032257, PGSC0003DMG402007333, PGSC0003DMG400031206, PGSC0003DMG400000603, PGSC0003DMG400000595, PGSC0003DMG401024882, PGSC0003DMG400005981, PGSC0003DMG401022238, PGSC0003DMG400013072, PGSC0003DMG400017812, PGSC0003DMG400036402, PGSC0003DMG400044481, PGSC0003DMG400034122, PGSC0003DMG400013096, PGSC0003DMG400024539, PGSC0003DMG400003742, PGSC0003DMG400008574, PGSC0003DMG400007306, PGSC0003DMG400005784, PGSC0003DMG400010362, PGSC0003DMG400001969, PGSC0003DMG400002857, PGSC0003DMG400000670, PGSC0003DMG400011345,
PGSC0003DMG400022381, PGSC0003DMG400001368, PGSC0003DMG403022901, PGSC0003DMG400006311, PGSC0003DMG400002319, PGSC0003DMG400020887, PGSC0003DMG401022708, PGSC0003DMG400044288, PGSC0003DMG402026407, PGSC0003DMG401019086, PGSC0003DMG400010266, PGSC0003DMG400005026, PGSC0003DMG400028285, PGSC0003DMG400028931, PGSC0003DMG400020215, PGSC0003DMG400006991, PGSC0003DMG400016148, PGSC0003DMG400015338, PGSC0003DMG401027320, PGSC0003DMG400030786, PGSC0003DMG400035256, PGSC0003DMG400023692, PGSC0003DMG400032215, PGSC0003DMG400007562, PGSC0003DMG400042533,
PGSC0003DMG400000628, PGSC0003DMG400002411, PGSC0003DMG400028071, PGSC0003DMG400004373, PGSC0003DMG400027100, PGSC0003DMG400002995, PGSC0003DMG400015511, PGSC0003DMG400030614, PGSC0003DMG402021193, PGSC0003DMG401020324, PGSC0003DMG400022866, PGSC0003DMG400004152, PGSC0003DMG400027654, PGSC0003DMG400030677, PGSC0003DMG400031289, PGSC0003DMG400029638, PGSC0003DMG400019838, PGSC0003DMG400029294, PGSC0003DMG400029072, PGSC0003DMG400029855, PGSC0003DMG400043164, PGSC0003DMG400021734, PGSC0003DMG402029813, PGSC0003DMG400003996, PGSC0003DMG400001251,
PGSC0003DMG402007391, PGSC0003DMG400023218, PGSC0003DMG401010803, PGSC0003DMG403008678, PGSC0003DMG400021017, PGSC0003DMG400023661, PGSC0003DMG400001091, PGSC0003DMG400012639, PGSC0003DMG400028332, PGSC0003DMG400026476, PGSC0003DMG401026561, PGSC0003DMG400042538, PGSC0003DMG400024235, PGSC0003DMG402024761, PGSC0003DMG400006123, PGSC0003DMG400045826, PGSC0003DMG400028387, PGSC0003DMG402023713, PGSC0003DMG400017614, PGSC0003DMG401012244, PGSC0003DMG400003653, PGSC0003DMG400034880, PGSC0003DMG400045706, PGSC0003DMG400029847, PGSC0003DMG400030462,
PGSC0003DMG400018649, PGSC0003DMG400001518, PGSC0003DMG400020936, PGSC0003DMG400002153, PGSC0003DMG400012661, PGSC0003DMG400016957, PGSC0003DMG400029027, PGSC0003DMG400040178, PGSC0003DMG400011570, PGSC0003DMG400007022, PGSC0003DMG400005433, PGSC0003DMG400019108, PGSC0003DMG400044148, PGSC0003DMG400021445, PGSC0003DMG400023473, PGSC0003DMG400036158, PGSC0003DMG400011019, PGSC0003DMG400016168, PGSC0003DMG400010672, PGSC0003DMG400030768, PGSC0003DMG400043109, PGSC0003DMG400007325, PGSC0003DMG400017876, PGSC0003DMG400032147, PGSC0003DMG400003529,
PGSC0003DMG400016415, PGSC0003DMG400041854, PGSC0003DMG400005882, PGSC0003DMG400015948, PGSC0003DMG400031724, PGSC0003DMG401018293, PGSC0003DMG400004594, PGSC0003DMG400019283, PGSC0003DMG400010961, PGSC0003DMG400025789, PGSC0003DMG400020136, PGSC0003DMG400012722, PGSC0003DMG400002769, PGSC0003DMG400006321, PGSC0003DMG400030439, PGSC0003DMG400024477, PGSC0003DMG400011978, PGSC0003DMG400005217, PGSC0003DMG401024620, PGSC0003DMG400004963, PGSC0003DMG400006925, PGSC0003DMG400018259, PGSC0003DMG400044975, PGSC0003DMG400005471, PGSC0003DMG400006897,
PGSC0003DMG400007009, PGSC0003DMG400027112, PGSC0003DMG400002648, PGSC0003DMG400038696, PGSC0003DMG400045717, PGSC0003DMG400022312, PGSC0003DMG400017756, PGSC0003DMG400000571, PGSC0003DMG400000905, PGSC0003DMG400004399, PGSC0003DMG400018939, PGSC0003DMG400020364, PGSC0003DMG400010923, PGSC0003DMG402026561, PGSC0003DMG400007963, PGSC0003DMG400039199, PGSC0003DMG400025295, PGSC0003DMG400016507, PGSC0003DMG400001672, PGSC0003DMG400017696, PGSC0003DMG402001401, PGSC0003DMG400011115, PGSC0003DMG400029627, PGSC0003DMG400004131, PGSC0003DMG400026523,
PGSC0003DMG400010343, PGSC0003DMG400018325, PGSC0003DMG400043633, PGSC0003DMG400019956, PGSC0003DMG400006034, PGSC0003DMG402004611, PGSC0003DMG400042338, PGSC0003DMG400029404, PGSC0003DMG400032509, PGSC0003DMG401023052, PGSC0003DMG400017652, PGSC0003DMG400020338, PGSC0003DMG400035542, PGSC0003DMG400008250, PGSC0003DMG400023436, PGSC0003DMG400010222, PGSC0003DMG400035146, PGSC0003DMG400015441, PGSC0003DMG400040420, PGSC0003DMG400012182, PGSC0003DMG400035976, PGSC0003DMG402009319, PGSC0003DMG400015888, PGSC0003DMG402004850, PGSC0003DMG400043560,
PGSC0003DMG400009141, PGSC0003DMG400008943, PGSC0003DMG400019312, PGSC0003DMG400006231, PGSC0003DMG400029848, PGSC0003DMG400028121, PGSC0003DMG400018197, PGSC0003DMG401015792, PGSC0003DMG400002518, PGSC0003DMG400021347, PGSC0003DMG400045861, PGSC0003DMG400005197, PGSC0003DMG400017286, PGSC0003DMG400028989, PGSC0003DMG400018527, PGSC0003DMG402007138, PGSC0003DMG400035485, PGSC0003DMG400026148, PGSC0003DMG400024982, PGSC0003DMG400014296, PGSC0003DMG400017211, PGSC0003DMG400009426, PGSC0003DMG400001962, PGSC0003DMG402013245, PGSC0003DMG400011798
